L-methionine biosynthesis via salvage pathway in Actinomadura bangladeshensis

Class: Amino-acid biosynthesis. Proteins placed by automatic annotation (unreviewed entries).

Sub-pathway: S-methyl-5-thio-alpha-D-ribose 1-phosphate from S-methyl-5'-thioadenosine (phosphorylase route)
Step 1 of 1: S-methyl-5'-thioadenosine phosphorylase (EC 2.4.2.28). Genes: mtnP (E1284_25740, A0A4R4NSS3)
  S-methyl-5'-thioadenosine + phosphate = 5-(methylsulfanyl)-alpha-D-ribose 1-phosphate + adenine [RHEA:11852]

Sub-pathway: L-methionine from S-methyl-5-thio-alpha-D-ribose 1-phosphate
Step 1 of 6: S-methyl-5-thioribose-1-phosphate isomerase (EC 5.3.1.23). Genes: mtnA (E1284_10260, A0A4R4P8A0)
  5-(methylsulfanyl)-alpha-D-ribose 1-phosphate = 5-(methylsulfanyl)-D-ribulose 1-phosphate [RHEA:19989]
